Glycine biosynthesis in Nocardia donostiensis

Class: Amino-acid biosynthesis. Proteins placed by automatic annotation (unreviewed entries).

Sub-pathway: glycine from L-serine
Step 1 of 1: glycine hydroxymethyltransferase (EC 2.1.2.1). Genes: glyA (B0T46_01445, A0A1V2TM48)
  (6R)-5,10-methylene-5,6,7,8-tetrahydrofolate + glycine + H2O = (6S)-5,6,7,8-tetrahydrofolate + L-serine [RHEA:15481]
